Organism: Halomonas binhaiensis. Proteins placed by automatic annotation (unreviewed entries).

Member: anhydro-N-acetylmuramic acid kinase (EC 2.7.1.170). Genes: anmK (E4T21_19760, A0A5C1NJP6)
  1,6-anhydro-N-acetyl-beta-muramate + ATP + H2O = N-acetyl-D-muramate 6-phosphate + ADP + H(+) [RHEA:24952]
Member: UDP-N-acetylmuramate L-alanyl-gamma-D-glutamyl-meso-2,6-diaminoheptanedioate ligase (EC 6.3.2.45). Genes: mpl (E4T21_07950, A0A5C1NE93)
  UDP-N-acetyl-alpha-D-muramate + L-alanyl-gamma-D-glutamyl-meso-2,6-diaminopimelate + ATP = UDP-N-acetyl-alpha-D-muramoyl-L-alanyl-gamma-D-glutamyl-meso-2,6-diaminopimelate + ADP + phosphate + H(+) [RHEA:29563]
Other members. Genes: nagZ (E4T21_10915, A0A5C1NID0)

Pathway: peptidoglycan recycling (cell wall biogenesis) in Halomonas binhaiensis.
